Organism: Conexibacter woesei DSM 14684. Proteins placed by automatic annotation (unreviewed entries).

Sub-pathway: L-leucine from 3-methyl-2-oxobutanoate
Step 1 of 4: 2-isopropylmalate synthase (EC 2.3.3.13). Genes: leuA (Cwoe_3559, D3F0B7)
  3-methyl-2-oxobutanoate + acetyl-CoA + H2O = (2S)-2-isopropylmalate + CoA + H(+) [RHEA:21524]
Step 2 of 4: 3-isopropylmalate dehydratase (EC 4.2.1.33). Genes: Cwoe_3549 (D3F0A7), leuC (Cwoe_3550, D3F0A8)
  (2R,3S)-3-isopropylmalate = (2S)-2-isopropylmalate [RHEA:32287]
Step 3 of 4: 3-isopropylmalate dehydrogenase (EC 1.1.1.85). Genes: leuB (Cwoe_3548, D3F0A6)
  (2R,3S)-3-isopropylmalate + NAD(+) = 4-methyl-2-oxopentanoate + CO2 + NADH [RHEA:32271]
Step 4 of 4: branched-chain-amino-acid transaminase (EC 2.6.1.42). Genes: ilvE (Cwoe_3547, D3F0A5)
  L-isoleucine + 2-oxoglutarate = (S)-3-methyl-2-oxopentanoate + L-glutamate [RHEA:24801]
  L-leucine + 2-oxoglutarate = 4-methyl-2-oxopentanoate + L-glutamate [RHEA:18321]
  L-valine + 2-oxoglutarate = 3-methyl-2-oxobutanoate + L-glutamate [RHEA:24813]
Step 4 of 4: branched-chain-amino-acid transaminase (EC 2.6.1.42). Genes: ilvE (Cwoe_1218, D3FDS3)
  L-isoleucine + 2-oxoglutarate = (S)-3-methyl-2-oxopentanoate + L-glutamate [RHEA:24801]
  L-valine + 2-oxoglutarate = 3-methyl-2-oxobutanoate + L-glutamate [RHEA:24813]
  L-leucine + 2-oxoglutarate = 4-methyl-2-oxopentanoate + L-glutamate [RHEA:18321]

Pathway: L-leucine biosynthesis (amino-acid biosynthesis) in Conexibacter woesei DSM 14684.
